L-arginine biosynthesis in Anopheles darlingi

Class: Amino-acid biosynthesis. Proteins placed by automatic annotation (unreviewed entries).

Sub-pathway: L-arginine from L-ornithine and carbamoyl phosphate
Step 2 of 3: argininosuccinate synthase (EC 6.3.4.5). Genes: ADAC009464 (W5J7W2)
  L-citrulline + L-aspartate + ATP = 2-(N(omega)-L-arginino)succinate + AMP + diphosphate + H(+) [RHEA:10932]
